MapMan bin: Amino acid metabolism > biosynthesis > shikimate family > tryptophan > phosphoribosyanthranilate isomerase
Species: Amborella trichopoda
Database: MapMan bin assignment (PLAZA 5.0)
Identifier: 4.1.5.3.3
Parent bin: Amino acid metabolism > biosynthesis > shikimate family > tryptophan

Genes assigned to this bin (1):
- ATR0730G169
